# Cell cycle organisation > mitosis and meiosis > metaphase to anaphase transition > Anaphase-Promoting Complex/Cyclosome (APC/C)-dependent ubiquitination > activator protein (CDC20)

Organism: Gossypium hirsutum
Source: MapMan bin assignment (PLAZA 5.0)

Genes assigned to this bin (8):
Gohir.A09G050300, Gohir.A11G010700, Gohir.A11G010800, Gohir.A11G011100, Gohir.A11G011300, Gohir.D09G043000, Gohir.D11G009900, Gohir.D11G010400

Identifier: 13.3.3.1.4
Parent bin: Cell cycle organisation > mitosis and meiosis > metaphase to anaphase transition > Anaphase-Promoting Complex/Cyclosome (APC/C)-dependent ubiquitination
